# Peaxi162Scf00134g00189 targets

Organism: Petunia axillaris
Source: PlantRegMap
Method: promoter scan with the factor's binding motif, no further support

Genes with the motif in their promoter (832):
Peaxi162Scf00000g00029, Peaxi162Scf00000g00503, Peaxi162Scf00000g00801, Peaxi162Scf00000g02710, Peaxi162Scf00001g00124, Peaxi162Scf00001g00231, Peaxi162Scf00001g00427, Peaxi162Scf00001g04232, Peaxi162Scf00001g10221, Peaxi162Scf00002g00074, Peaxi162Scf00002g00514, Peaxi162Scf00002g02218, Peaxi162Scf00003g00316, Peaxi162Scf00003g01221, Peaxi162Scf00003g01724, Peaxi162Scf00003g01818, Peaxi162Scf00003g02545, Peaxi162Scf00003g02840, Peaxi162Scf00003g04840, Peaxi162Scf00003g05235, Peaxi162Scf00003g05238, Peaxi162Scf00003g05241, Peaxi162Scf00003t00391, Peaxi162Scf00004g00138, Peaxi162Scf00004g00224,
Peaxi162Scf00004g00361, Peaxi162Scf00004g01815, Peaxi162Scf00004g04217, Peaxi162Scf00005g04511, Peaxi162Scf00006g03911, Peaxi162Scf00007g00164, Peaxi162Scf00008g00021, Peaxi162Scf00008g01920, Peaxi162Scf00008g02313, Peaxi162Scf00008g02524, Peaxi162Scf00008g04610, Peaxi162Scf00009g00102, Peaxi162Scf00009g00421, Peaxi162Scf00009g00433, Peaxi162Scf00009g00434, Peaxi162Scf00009g00526, Peaxi162Scf00010g00147, Peaxi162Scf00010g01615, Peaxi162Scf00010t00121, Peaxi162Scf00011g00034, Peaxi162Scf00011g00045, Peaxi162Scf00011g00157, Peaxi162Scf00011g00359, Peaxi162Scf00011g00820, Peaxi162Scf00011g01425,
Peaxi162Scf00013g00007, Peaxi162Scf00013g00440, Peaxi162Scf00013g00838, Peaxi162Scf00013g03114, Peaxi162Scf00014g00222, Peaxi162Scf00015g00005, Peaxi162Scf00015g00098, Peaxi162Scf00015g00244, Peaxi162Scf00015g00446, Peaxi162Scf00015g00527, Peaxi162Scf00015g00637, Peaxi162Scf00015g02613, Peaxi162Scf00015t00081, Peaxi162Scf00015t00151, Peaxi162Scf00016g00136, Peaxi162Scf00016g00231, Peaxi162Scf00016g00250, Peaxi162Scf00016g00923, Peaxi162Scf00016g01220, Peaxi162Scf00016g01531, Peaxi162Scf00016g01946, Peaxi162Scf00016g02023, Peaxi162Scf00016g02034, Peaxi162Scf00016g02252, Peaxi162Scf00016g02329,
Peaxi162Scf00016t00151, Peaxi162Scf00017g00101, Peaxi162Scf00017g00911, Peaxi162Scf00017g01725, Peaxi162Scf00017g02310, Peaxi162Scf00017g02422, Peaxi162Scf00017g03254, Peaxi162Scf00017g03277, Peaxi162Scf00018g00104, Peaxi162Scf00019g00142, Peaxi162Scf00019g00411, Peaxi162Scf00019g02117, Peaxi162Scf00020g00013, Peaxi162Scf00020g00088, Peaxi162Scf00020g00162, Peaxi162Scf00020g01614, Peaxi162Scf00021g00161, Peaxi162Scf00022g00047, Peaxi162Scf00023g00721, Peaxi162Scf00023g00823, Peaxi162Scf00025g00313, Peaxi162Scf00025g01315, Peaxi162Scf00025g01317, Peaxi162Scf00026g00055, Peaxi162Scf00026g00187,
Peaxi162Scf00027g00138, Peaxi162Scf00027g02616, Peaxi162Scf00029g00007, Peaxi162Scf00029g00152, Peaxi162Scf00029g00173, Peaxi162Scf00030g00052, Peaxi162Scf00030g00132, Peaxi162Scf00030g01715, Peaxi162Scf00031g00823, Peaxi162Scf00032g00064, Peaxi162Scf00032g00067, Peaxi162Scf00032g00171, Peaxi162Scf00032g00191, Peaxi162Scf00032g00233, Peaxi162Scf00032g00282, Peaxi162Scf00032g00419, Peaxi162Scf00032g00420, Peaxi162Scf00032g00422, Peaxi162Scf00032g01117, Peaxi162Scf00032g01118, Peaxi162Scf00033g00121, Peaxi162Scf00033g00919, Peaxi162Scf00033g02825, Peaxi162Scf00033g02834, Peaxi162Scf00034g00114,
Peaxi162Scf00034g00246, Peaxi162Scf00035g00414, Peaxi162Scf00035g02915, Peaxi162Scf00035t00162, Peaxi162Scf00036g00318, Peaxi162Scf00036g02217, Peaxi162Scf00036g10015, Peaxi162Scf00037g00325, Peaxi162Scf00037g01514, Peaxi162Scf00038g00118, Peaxi162Scf00038g00714, Peaxi162Scf00038g00727, Peaxi162Scf00038g00920, Peaxi162Scf00038g01243, Peaxi162Scf00038g01442, Peaxi162Scf00038g02237, Peaxi162Scf00038g02240, Peaxi162Scf00038g02243, Peaxi162Scf00038g02432, Peaxi162Scf00038g02520, Peaxi162Scf00039g00117, Peaxi162Scf00039g01118, Peaxi162Scf00039g01626, Peaxi162Scf00039t00041, Peaxi162Scf00040g00031,
Peaxi162Scf00040g00245, Peaxi162Scf00040g00315, Peaxi162Scf00041g00213, Peaxi162Scf00041g00433, Peaxi162Scf00043g00132, Peaxi162Scf00045g00146, Peaxi162Scf00045g00159, Peaxi162Scf00045g01332, Peaxi162Scf00045g01334, Peaxi162Scf00045g01531, Peaxi162Scf00045g01932, Peaxi162Scf00045g02010, Peaxi162Scf00045g02037, Peaxi162Scf00045g02038, Peaxi162Scf00047g00126, Peaxi162Scf00047g00517, Peaxi162Scf00047g00519, Peaxi162Scf00047g02333, Peaxi162Scf00048g00136, Peaxi162Scf00049g00019, Peaxi162Scf00049g01318, Peaxi162Scf00050g01910, Peaxi162Scf00052g00119, Peaxi162Scf00052g02011, Peaxi162Scf00055g02414,
Peaxi162Scf00057g00012, Peaxi162Scf00057t00261, Peaxi162Scf00060g00027, Peaxi162Scf00060g00434, Peaxi162Scf00060g02217, Peaxi162Scf00062g00072, Peaxi162Scf00062g01418, Peaxi162Scf00062g02314, Peaxi162Scf00062g02315, Peaxi162Scf00063g02322, Peaxi162Scf00064g00139, Peaxi162Scf00064g00828, Peaxi162Scf00064g01132, Peaxi162Scf00064g01432, Peaxi162Scf00064g01629, Peaxi162Scf00066g00130, Peaxi162Scf00066g00717, Peaxi162Scf00067g00026, Peaxi162Scf00067g00252, Peaxi162Scf00068g00110, Peaxi162Scf00068g01810, Peaxi162Scf00068g02515, Peaxi162Scf00069g00510, Peaxi162Scf00069g01736, Peaxi162Scf00071g00324,
Peaxi162Scf00071g00438, Peaxi162Scf00071g00937, Peaxi162Scf00071g00941, Peaxi162Scf00071g01213, Peaxi162Scf00072g00222, Peaxi162Scf00073g02029, Peaxi162Scf00073g10232, Peaxi162Scf00074g00138, Peaxi162Scf00074g00542, Peaxi162Scf00074g00621, Peaxi162Scf00074g01710, Peaxi162Scf00074g01737, Peaxi162Scf00075g00074, Peaxi162Scf00076g00031, Peaxi162Scf00076g00117, Peaxi162Scf00076g00118, Peaxi162Scf00078g00144, Peaxi162Scf00078g00543, Peaxi162Scf00078g00733, Peaxi162Scf00081g01223, Peaxi162Scf00081g01515, Peaxi162Scf00082g00025, Peaxi162Scf00082g00120, Peaxi162Scf00083g00516, Peaxi162Scf00083t00151,
Peaxi162Scf00084g00716, Peaxi162Scf00086g00125, Peaxi162Scf00086g02522, Peaxi162Scf00087g00093, Peaxi162Scf00087g00149, Peaxi162Scf00087t00131, Peaxi162Scf00088g01010, Peaxi162Scf00091g01310, Peaxi162Scf00096g00084, Peaxi162Scf00097g00171, Peaxi162Scf00097g02012, Peaxi162Scf00098g00112, Peaxi162Scf00098g00814, Peaxi162Scf00100g00017, Peaxi162Scf00100g00020, Peaxi162Scf00100g00091, Peaxi162Scf00100g00124, Peaxi162Scf00100g00513, Peaxi162Scf00102g00730, Peaxi162Scf00102g01855, Peaxi162Scf00103g00114, Peaxi162Scf00103g01212, Peaxi162Scf00105g01417, Peaxi162Scf00107g02024, Peaxi162Scf00108g00811,
Peaxi162Scf00109g00112, Peaxi162Scf00109g00310, Peaxi162Scf00111g01457, Peaxi162Scf00113g00036, Peaxi162Scf00114g00117, Peaxi162Scf00114g00812, Peaxi162Scf00117g00094, Peaxi162Scf00117g00142, Peaxi162Scf00118g00149, Peaxi162Scf00119g00015, Peaxi162Scf00119g00623, Peaxi162Scf00119t00062, Peaxi162Scf00123g00096, Peaxi162Scf00124g00149, Peaxi162Scf00124g01420, Peaxi162Scf00124g01514, Peaxi162Scf00126t00072, Peaxi162Scf00128g00538, Peaxi162Scf00128g00825, Peaxi162Scf00128g01010, Peaxi162Scf00128g01742, Peaxi162Scf00128g01746, Peaxi162Scf00129g00633, Peaxi162Scf00129g01336, Peaxi162Scf00129g01628,
Peaxi162Scf00129g01630, Peaxi162Scf00129g01632, Peaxi162Scf00129g01670, Peaxi162Scf00129g01671, Peaxi162Scf00132g00024, Peaxi162Scf00132g00081, Peaxi162Scf00132g00229, Peaxi162Scf00132g00233, Peaxi162Scf00133g00171, Peaxi162Scf00134g00613, Peaxi162Scf00134g02029, Peaxi162Scf00135g00213, Peaxi162Scf00135t00011, Peaxi162Scf00137g01111, Peaxi162Scf00138g00012, Peaxi162Scf00138g01512, Peaxi162Scf00141g00107, Peaxi162Scf00141g00924, Peaxi162Scf00145g01214, Peaxi162Scf00145g01311, Peaxi162Scf00146g00514, Peaxi162Scf00146g00614, Peaxi162Scf00147g00102, Peaxi162Scf00147g00136, Peaxi162Scf00147g00613,
Peaxi162Scf00147g00710, Peaxi162Scf00149g00075, Peaxi162Scf00149g00117, Peaxi162Scf00149g00222, Peaxi162Scf00150g00001, Peaxi162Scf00150g10111, Peaxi162Scf00152g00245, Peaxi162Scf00152g00934, Peaxi162Scf00154g00930, Peaxi162Scf00157g01644, Peaxi162Scf00159g00038, Peaxi162Scf00159g00820, Peaxi162Scf00159g01649, Peaxi162Scf00160g00912, Peaxi162Scf00160g01753, Peaxi162Scf00163t00171, Peaxi162Scf00163t00172, Peaxi162Scf00164g01413, Peaxi162Scf00164g01414, Peaxi162Scf00165g00213, Peaxi162Scf00166g00636, Peaxi162Scf00167g00092, Peaxi162Scf00167g01124, Peaxi162Scf00167t00041, Peaxi162Scf00168g00147,
Peaxi162Scf00169g00625, Peaxi162Scf00170g00123, Peaxi162Scf00170g01227, Peaxi162Scf00171g00036, Peaxi162Scf00171g00525, Peaxi162Scf00172g00071, Peaxi162Scf00178g00015, Peaxi162Scf00178g00132, Peaxi162Scf00179g00314, Peaxi162Scf00179g00715, Peaxi162Scf00180g00711, Peaxi162Scf00182g00014, Peaxi162Scf00182g00112, Peaxi162Scf00182g00119, Peaxi162Scf00183g01421, Peaxi162Scf00185g00039, Peaxi162Scf00185g00823, Peaxi162Scf00188g00624, Peaxi162Scf00189g00313, Peaxi162Scf00191g10112, Peaxi162Scf00192g00022, Peaxi162Scf00192g00168, Peaxi162Scf00192g01118, Peaxi162Scf00192g01119, Peaxi162Scf00192g01411,
Peaxi162Scf00194g00002, Peaxi162Scf00195g00835, Peaxi162Scf00195g01223, Peaxi162Scf00198g00411, Peaxi162Scf00198g00414, Peaxi162Scf00201g00004, Peaxi162Scf00202g00034, Peaxi162Scf00204g00620, Peaxi162Scf00205g01127, Peaxi162Scf00207g00045, Peaxi162Scf00207g00046, Peaxi162Scf00207g01539, Peaxi162Scf00209g00017, Peaxi162Scf00209g00719, Peaxi162Scf00209g00937, Peaxi162Scf00211g00310, Peaxi162Scf00213g00119, Peaxi162Scf00213g00124, Peaxi162Scf00213g00940, Peaxi162Scf00213g01420, Peaxi162Scf00215g00510, Peaxi162Scf00218g00813, Peaxi162Scf00220g00211, Peaxi162Scf00220g00315, Peaxi162Scf00222g00023,
Peaxi162Scf00222g00329, Peaxi162Scf00222g01022, Peaxi162Scf00225g00424, Peaxi162Scf00227g00011, Peaxi162Scf00227g00019, Peaxi162Scf00227g00213, Peaxi162Scf00228g00020, Peaxi162Scf00228g00099, Peaxi162Scf00228g00615, Peaxi162Scf00228g00913, Peaxi162Scf00229g01515, Peaxi162Scf00230g00038, Peaxi162Scf00230g00099, Peaxi162Scf00231g00320, Peaxi162Scf00231g00333, Peaxi162Scf00231g00617, Peaxi162Scf00231g01117, Peaxi162Scf00232g00091, Peaxi162Scf00232g00416, Peaxi162Scf00235g00010, Peaxi162Scf00235g00720, Peaxi162Scf00235g00724, Peaxi162Scf00237g00072, Peaxi162Scf00238g00714, Peaxi162Scf00240t00122,
Peaxi162Scf00241g00008, Peaxi162Scf00241g00032, Peaxi162Scf00246g00096, Peaxi162Scf00247g00617, Peaxi162Scf00250g00029, Peaxi162Scf00252g00228, Peaxi162Scf00252g00310, Peaxi162Scf00253g00142, Peaxi162Scf00254g00104, Peaxi162Scf00255g00321, Peaxi162Scf00256g00093, Peaxi162Scf00262g01517, Peaxi162Scf00263g00110, Peaxi162Scf00266g00068, Peaxi162Scf00268g00117, Peaxi162Scf00268g01125, Peaxi162Scf00268g01424, Peaxi162Scf00270g00519, Peaxi162Scf00270g00520, Peaxi162Scf00271g00618, Peaxi162Scf00272t00081, Peaxi162Scf00274g00343, Peaxi162Scf00274g00351, Peaxi162Scf00274g00846, Peaxi162Scf00276g00312,
Peaxi162Scf00280g00088, Peaxi162Scf00281g00094, Peaxi162Scf00282g00133, Peaxi162Scf00282g00137, Peaxi162Scf00285g00443, Peaxi162Scf00285g00512, Peaxi162Scf00286g00530, Peaxi162Scf00286g00532, Peaxi162Scf00286g01030, Peaxi162Scf00286g01045, Peaxi162Scf00288g00096, Peaxi162Scf00291t00091, Peaxi162Scf00296g00029, Peaxi162Scf00297g00213, Peaxi162Scf00297g01027, Peaxi162Scf00299g00234, Peaxi162Scf00299g00310, Peaxi162Scf00299g00717, Peaxi162Scf00299g00850, Peaxi162Scf00301g01111, Peaxi162Scf00303g01114, Peaxi162Scf00304g01115, Peaxi162Scf00305g00106, Peaxi162Scf00305g00412, Peaxi162Scf00305g00616,
Peaxi162Scf00310g00082, Peaxi162Scf00310g00083, Peaxi162Scf00310g00515, Peaxi162Scf00314g00086, Peaxi162Scf00316g00049, Peaxi162Scf00316g00328, Peaxi162Scf00316g00329, Peaxi162Scf00316g00521, Peaxi162Scf00318g00024, Peaxi162Scf00318g00725, Peaxi162Scf00319g00310, Peaxi162Scf00321g00216, Peaxi162Scf00328g00523, Peaxi162Scf00328g00724, Peaxi162Scf00329g00054, Peaxi162Scf00330g00310, Peaxi162Scf00330g01114, Peaxi162Scf00332g00112, Peaxi162Scf00332g00434, Peaxi162Scf00336g00172, Peaxi162Scf00338g00230, Peaxi162Scf00339g01122, Peaxi162Scf00340g00061, Peaxi162Scf00341g00012, Peaxi162Scf00342g01012,
Peaxi162Scf00344g00056, Peaxi162Scf00344g00189, Peaxi162Scf00344g01811, Peaxi162Scf00344g02015, Peaxi162Scf00347g00820, Peaxi162Scf00347g00919, Peaxi162Scf00348g00517, Peaxi162Scf00351g00051, Peaxi162Scf00351g00121, Peaxi162Scf00352g01023, Peaxi162Scf00353g00013, Peaxi162Scf00357g00086, Peaxi162Scf00362g00143, Peaxi162Scf00362g00249, Peaxi162Scf00362g00335, Peaxi162Scf00362g00447, Peaxi162Scf00362g00925, Peaxi162Scf00362g01044, Peaxi162Scf00362g01047, Peaxi162Scf00367g00410, Peaxi162Scf00368g00121, Peaxi162Scf00370g00062, Peaxi162Scf00374g00417, Peaxi162Scf00376g00130, Peaxi162Scf00376g00822,
Peaxi162Scf00377g00210, Peaxi162Scf00378g00084, Peaxi162Scf00382g00067, Peaxi162Scf00383t00032, Peaxi162Scf00386g00922, Peaxi162Scf00389g00422, Peaxi162Scf00389g00942, Peaxi162Scf00390g00128, Peaxi162Scf00390g00225, Peaxi162Scf00390g10026, Peaxi162Scf00391g00048, Peaxi162Scf00391g00531, Peaxi162Scf00391g00715, Peaxi162Scf00393g00010, Peaxi162Scf00393g00047, Peaxi162Scf00393g00066, Peaxi162Scf00394g00714, Peaxi162Scf00395g00713, Peaxi162Scf00398g00919, Peaxi162Scf00399g00066, Peaxi162Scf00399g00714, Peaxi162Scf00399g00924, Peaxi162Scf00402g00931, Peaxi162Scf00402g00936, Peaxi162Scf00403g00840,
Peaxi162Scf00404g00115, Peaxi162Scf00406g00023, Peaxi162Scf00406g00134, Peaxi162Scf00406g00236, Peaxi162Scf00406g01118, Peaxi162Scf00407g00056, Peaxi162Scf00408g00416, Peaxi162Scf00409g00093, Peaxi162Scf00412g00015, Peaxi162Scf00412g00712, Peaxi162Scf00418g00114, Peaxi162Scf00420g00346, Peaxi162Scf00423g00219, Peaxi162Scf00423g00512, Peaxi162Scf00424g00516, Peaxi162Scf00433g00112, Peaxi162Scf00434g00017, Peaxi162Scf00434g00218, Peaxi162Scf00434g00510, Peaxi162Scf00434g00624, Peaxi162Scf00437g00026, Peaxi162Scf00437g00326, Peaxi162Scf00443g00029, Peaxi162Scf00444g00018, Peaxi162Scf00444g00130,
Peaxi162Scf00444g00531, Peaxi162Scf00445g00064, Peaxi162Scf00450g00007, Peaxi162Scf00450g00859, Peaxi162Scf00451g00332, Peaxi162Scf00451g00722, Peaxi162Scf00452g00120, Peaxi162Scf00454g00001, Peaxi162Scf00454g10013, Peaxi162Scf00457g00044, Peaxi162Scf00458g00318, Peaxi162Scf00459g00084, Peaxi162Scf00459g00837, Peaxi162Scf00460g00005, Peaxi162Scf00460g00045, Peaxi162Scf00460g00053, Peaxi162Scf00460g00085, Peaxi162Scf00461g00310, Peaxi162Scf00462g00065, Peaxi162Scf00463g00035, Peaxi162Scf00463g00052, Peaxi162Scf00463g00324, Peaxi162Scf00463g10014, Peaxi162Scf00465g00015, Peaxi162Scf00466g00002,
Peaxi162Scf00471g00071, Peaxi162Scf00472g00079, Peaxi162Scf00473g00021, Peaxi162Scf00474g00312, Peaxi162Scf00474g00416, Peaxi162Scf00474g00519, Peaxi162Scf00475g00004, Peaxi162Scf00475g00416, Peaxi162Scf00476g00051, Peaxi162Scf00481g00018, Peaxi162Scf00481g00322, Peaxi162Scf00481g00619, Peaxi162Scf00483g00027, Peaxi162Scf00485g00037, Peaxi162Scf00488g00074, Peaxi162Scf00491g00038, Peaxi162Scf00494g00088, Peaxi162Scf00494g00089, Peaxi162Scf00496g00084, Peaxi162Scf00504g00001, Peaxi162Scf00517g00062, Peaxi162Scf00517g00314, Peaxi162Scf00517g00625, Peaxi162Scf00518g00318, Peaxi162Scf00519g00043,
Peaxi162Scf00519g00314, Peaxi162Scf00526g00073, Peaxi162Scf00527g00063, Peaxi162Scf00528g00045, Peaxi162Scf00529g00012, Peaxi162Scf00530g00218, Peaxi162Scf00534t00061, Peaxi162Scf00535g00321, Peaxi162Scf00535g00734, Peaxi162Scf00536g00915, Peaxi162Scf00538g00614, Peaxi162Scf00540g00008, Peaxi162Scf00541g00113, Peaxi162Scf00541g00613, Peaxi162Scf00542g00315, Peaxi162Scf00543g00012, Peaxi162Scf00547g00069, Peaxi162Scf00552g00012, Peaxi162Scf00553g00538, Peaxi162Scf00555g00211, Peaxi162Scf00556g00035, Peaxi162Scf00558g00217, Peaxi162Scf00560g00129, Peaxi162Scf00564g00024, Peaxi162Scf00564g00214,
Peaxi162Scf00569g00013, Peaxi162Scf00571g00054, Peaxi162Scf00575g00039, Peaxi162Scf00583g00119, Peaxi162Scf00583g00121, Peaxi162Scf00592g00443, Peaxi162Scf00592g00452, Peaxi162Scf00594g00524, Peaxi162Scf00595g00424, Peaxi162Scf00597g00824, Peaxi162Scf00608g00211, Peaxi162Scf00610g00361, Peaxi162Scf00611g00316, Peaxi162Scf00616g00316, Peaxi162Scf00618g00531, Peaxi162Scf00618t00001, Peaxi162Scf00619g00911, Peaxi162Scf00620g00026, Peaxi162Scf00623g00041, Peaxi162Scf00628g00065, Peaxi162Scf00631g00410, Peaxi162Scf00635g00716, Peaxi162Scf00635g00921, Peaxi162Scf00641g00318, Peaxi162Scf00642g00038,
Peaxi162Scf00643g00536, Peaxi162Scf00646g00004, Peaxi162Scf00647g00318, Peaxi162Scf00648g00024, Peaxi162Scf00652g00013, Peaxi162Scf00652g00122, Peaxi162Scf00658g00029, Peaxi162Scf00658g00638, Peaxi162Scf00661t00001, Peaxi162Scf00670g00216, Peaxi162Scf00673g00034, Peaxi162Scf00673g00448, Peaxi162Scf00683g00158, Peaxi162Scf00683g00340, Peaxi162Scf00683g00453, Peaxi162Scf00684g00015, Peaxi162Scf00684g00033, Peaxi162Scf00684g00327, Peaxi162Scf00684g00421, Peaxi162Scf00689g00054, Peaxi162Scf00689g00559, Peaxi162Scf00690g00121, Peaxi162Scf00695g00215, Peaxi162Scf00700g00067, Peaxi162Scf00700g00340,
Peaxi162Scf00702g00048, Peaxi162Scf00702g00617, Peaxi162Scf00706g00121, Peaxi162Scf00710g00013, Peaxi162Scf00713g00018, Peaxi162Scf00716g00522, Peaxi162Scf00719g00032, Peaxi162Scf00722g00034, Peaxi162Scf00727g00003, Peaxi162Scf00736g00425, Peaxi162Scf00747g00122, Peaxi162Scf00756g00005, Peaxi162Scf00760g00022, Peaxi162Scf00760g00025, Peaxi162Scf00760g00110, Peaxi162Scf00760g00324, Peaxi162Scf00767g00418, Peaxi162Scf00776g00213, Peaxi162Scf00781g00211, Peaxi162Scf00781t00041, Peaxi162Scf00782g00412, Peaxi162Scf00785g00316, Peaxi162Scf00786g00125, Peaxi162Scf00789t00041, Peaxi162Scf00790g00013,
Peaxi162Scf00794g00016, Peaxi162Scf00801g00219, Peaxi162Scf00801t00052, Peaxi162Scf00814g00229, Peaxi162Scf00814g00242, Peaxi162Scf00819g00039, Peaxi162Scf00819g00414, Peaxi162Scf00820g00006, Peaxi162Scf00820g00116, Peaxi162Scf00828g00116, Peaxi162Scf00835g00312, Peaxi162Scf00845g00022, Peaxi162Scf00853g00029, Peaxi162Scf00853g00215, Peaxi162Scf00853g00435, Peaxi162Scf00854t00041, Peaxi162Scf00855g00017, Peaxi162Scf00855g00229, Peaxi162Scf00856g00324, Peaxi162Scf00876g10023, Peaxi162Scf00878g00012, Peaxi162Scf00882g00012, Peaxi162Scf00883g01014, Peaxi162Scf00887g00014, Peaxi162Scf00889g00229,
Peaxi162Scf00892g00121, Peaxi162Scf00914g00016, Peaxi162Scf00915g00252, Peaxi162Scf00921g00121, Peaxi162Scf00924g00010, Peaxi162Scf00928g00129, Peaxi162Scf00932t00011, Peaxi162Scf00933g00213, Peaxi162Scf00936g00219, Peaxi162Scf00939g00212, Peaxi162Scf00941g00014, Peaxi162Scf00944g00023, Peaxi162Scf00944g00031, Peaxi162Scf00945g00123, Peaxi162Scf00946g00052, Peaxi162Scf00946g00053, Peaxi162Scf00947g00116, Peaxi162Scf00952g00314, Peaxi162Scf00959g00318, Peaxi162Scf00964g00025, Peaxi162Scf00975g00016, Peaxi162Scf00976g00113, Peaxi162Scf00978g00427, Peaxi162Scf00979g00022, Peaxi162Scf00980g00014,
Peaxi162Scf00981g00021, Peaxi162Scf00992g00312, Peaxi162Scf00993g00343, Peaxi162Scf01010g00218, Peaxi162Scf01022g00331, Peaxi162Scf01024g00007, Peaxi162Scf01024g00325, Peaxi162Scf01030g00119, Peaxi162Scf01038g00146, Peaxi162Scf01038t00011, Peaxi162Scf01054g00016, Peaxi162Scf01056g00119, Peaxi162Scf01060g00143, Peaxi162Scf01067g00113, Peaxi162Scf01073g00115, Peaxi162Scf01075g00113, Peaxi162Scf01081g00015, Peaxi162Scf01087g00125, Peaxi162Scf01092g00113, Peaxi162Scf01097g00002, Peaxi162Scf01112g00129, Peaxi162Scf01115g00111, Peaxi162Scf01124g00121, Peaxi162Scf01132g00321, Peaxi162Scf01132g00342,
Peaxi162Scf01150g00024, Peaxi162Scf01157g00311, Peaxi162Scf01160g00150, Peaxi162Scf01184g00135, Peaxi162Scf01185g00025, Peaxi162Scf01186g00003, Peaxi162Scf01198g00213, Peaxi162Scf01208g00135, Peaxi162Scf01208g00142, Peaxi162Scf01220g00002, Peaxi162Scf01221g00029, Peaxi162Scf01227g00007, Peaxi162Scf01228g00005, Peaxi162Scf01257g00004, Peaxi162Scf01276g00047, Peaxi162Scf01294g00227, Peaxi162Scf01294g00240, Peaxi162Scf01310g00029, Peaxi162Scf01312g00058, Peaxi162Scf01312g00068, Peaxi162Scf01313g10029, Peaxi162Scf01324g00211, Peaxi162Scf01324g00212, Peaxi162Scf01324g00249, Peaxi162Scf01336g00018,
Peaxi162Scf01336g00122, Peaxi162Scf01338g00001, Peaxi162Scf01340g00216, Peaxi162Scf01346g00018, Peaxi162Scf01356g00004, Peaxi162Scf01366g00017, Peaxi162Scf01414g00014, Peaxi162Scf01431t00001, Peaxi162Scf01434g00014, Peaxi162Scf01442g00009, Peaxi162Scf01446g00005, Peaxi162Scf01479g00012, Peaxi162Scf01479g00013, Peaxi162Scf01530g00032, Peaxi162Scf01533g00027, Peaxi162Scf01550g00012, Peaxi162Scf01560g00012, Peaxi162Scf01650g00048, Peaxi162Scf01780g00003, Peaxi162Scf01901g00005, Peaxi162Scf02095g00009, Peaxi162Scf02108g00011, Peaxi162Scf02201g00003, Peaxi162Scf03057g00005, Peaxi162Scf03301t00001,
Peaxi162Scf03596g00005, Peaxi162Scf03596g00007, Peaxi162Scf10194g00001, Peaxi162Scf12724g00016, Peaxi162Scf41243g00006, Peaxi162Scf47975g00003, Peaxi162Scf82632g00002
